Organism: Caenorhabditis latens. Proteins placed by automatic annotation (unreviewed entries).

Other members. Genes: FL83_23036 (A0A260ZN78)

Pathway: tetrahydrobiopterin biosynthesis (cofactor biosynthesis) in Caenorhabditis latens.
